Lipoprotein biosynthesis (signal peptide cleavage) in Clostridium pasteurianum DSM 525 = ATCC 6013

Class: Protein modification. Proteins placed by automatic annotation (unreviewed entries).

Other members. Genes: lspA (CLPA_c18690, A0A0H3J396)
